Organism: Rattus norvegicus (translated from human by orthology)
Modification: phosphorylation
Evidence: text mining, prediction, high-throughput screens or automatic expansion of pathway diagrams; not curated as such by hand; the effect may be indirect

Proteins and sites reported downstream:
Rela: Ser535 [REACH; PMID 28970114]

Upstream protein: A6KKF8